One subsystem of iNP636 (nhungpham1707/Cutaneo_GEM), a genome-scale metabolic model of Cutaneotrichosporon curvatum: 14 reactions and 6 genes.
The model file names no subsystems; reactions are grouped by the subsystem or pathway that their identifiers have in BiGG, VMH, KEGG or MetaCyc, so a group may be only a fragment of its pathway.

1. choline phosphate cytididyltransferase
   choline phosphate + CTP + H+ -> CDP-choline + pyrophosphate  ([cytoplasm])
   Genes: g1870.t1

2. transport_CDP_choline_C0_ER
   CDP-choline [[cytoplasm]] -> CDP-choline [[endoplasmic reticulum]]

3. cholinephosphotransferase
   CDP-choline + diglyceride -> CMP + phosphatidylcholine  ([endoplasmic reticulum])
   Genes: g7554.t1

4. lipid synthesis
   0.056 phosphatidylcholine [[endoplasmic reticulum]] + 0.14 phosphatidylethanolamine [[endoplasmic reticulum]] + 2.255 triglyceride [[endoplasmic reticulum]] -> lipid [[cytoplasm]]

5. phosphatidylserine decarboxylase
   phosphatidyl-L-serine -> CO2 + phosphatidylethanolamine  ([mitochondrion])
   Genes: g1564.t1

6. transport_PE_m0_ER
   phosphatidylethanolamine [[mitochondrion]] <-> phosphatidylethanolamine [[endoplasmic reticulum]]

7. phosphatidylethanolamine methyltransferase
   phosphatidylethanolamine + S-adenosyl-L-methionine -> phosphatidyl-N-methylethanolamine + S-adenosyl-L-homocysteine + H+  ([endoplasmic reticulum])
   Genes: g6080.t1

8. S-adenosyl-L-methionine:phosphatidyl-N-methylethanolamine N-methyltransferase
   phosphatidyl-N-methylethanolamine + S-adenosyl-L-methionine -> S-adenosyl-L-homocysteine + phosphatidyl-N,N-dimethylethanolamine  ([endoplasmic reticulum])
   Genes: g3198.t1

9. S-adenosyl-L-methionine:phosphatidyl-N-dimethylethanolamine N-methyltransferase
   S-adenosyl-L-methionine + phosphatidyl-N,N-dimethylethanolamine -> phosphatidylcholine + S-adenosyl-L-homocysteine  ([endoplasmic reticulum])
   Genes: g3198.t1

10. choline transport
   choline [[extracellular]] + H+ [[extracellular]] -> choline [[cytoplasm]] + H+ [[cytoplasm]]
   Genes: g6716.t1

11. ethanolamine transport
   ethanolamine [[extracellular]] <-> ethanolamine [[cytoplasm]]

12. transport_PS_ER_c0
   phosphatidyl-L-serine [[endoplasmic reticulum]] -> phosphatidyl-L-serine [[cytoplasm]]

13. transport_CDP_ethanolamine_C0_ER
   CDP-ethanolamine [[cytoplasm]] -> CDP-ethanolamine [[endoplasmic reticulum]]

14. CDPethanolamine:1,2-diacylglycerol ethanolaminephosphotransferase
   diglyceride + CDP-ethanolamine -> CMP + phosphatidylethanolamine + H+  ([endoplasmic reticulum])

Subsystem: Phospholipid synthesis